AMP biosynthesis via de novo pathway in Oceanospirillum multiglobuliferum

Class: Purine metabolism. Proteins placed by automatic annotation (unreviewed entries).

Sub-pathway: AMP from IMP
Step 1 of 2: adenylosuccinate synthase (EC 6.3.4.4). Genes: purA (BTE48_12290, A0A1T4RI38)
  IMP + L-aspartate + GTP = N(6)-(1,2-dicarboxyethyl)-AMP + GDP + phosphate + 2 H(+) [RHEA:15753]
Step 2 of 2: adenylosuccinate lyase (EC 4.3.2.2). Genes: BTE48_15835 (A0A1T4SMX9)
  N(6)-(1,2-dicarboxyethyl)-AMP = fumarate + AMP [RHEA:16853]
  (2S)-2-[5-amino-1-(5-phospho-beta-D-ribosyl)imidazole-4-carboxamido]succinate = 5-amino-1-(5-phospho-beta-D-ribosyl)imidazole-4-carboxamide + fumarate [RHEA:23920]
